L-alanine degradation via transaminase pathway in Strongylus vulgaris

Class: Amino-acid degradation. Proteins placed by automatic annotation (unreviewed entries).

Sub-pathway: pyruvate from L-alanine
Step 1 of 1: alanine transaminase (EC 2.6.1.2). Genes: SVUK_LOCUS11997 (A0A3P7JAJ9)
  L-alanine + 2-oxoglutarate = pyruvate + L-glutamate [RHEA:19453]
